# Mismatch repair - Cytobacillus dafuensis
KEGG pathway bda03430
Organism: Cytobacillus dafuensis (Prokaryotes > Bacteria > Bacilli > Cytobacillus)
Projected from a reference pathway through KEGG orthologs, so not all of it need apply to this organism.
Only part of this genome's gene assignments is listed here.
Class: Genetic Information Processing > Replication and repair

[Genes]
- ligA (FSZ17_03810): DNA ligase (NAD+) [K01972; EC 6.5.1.2]
- dnaE (FSZ17_17490): DNA polymerase III subunit alpha [K02337; EC 2.7.7.7]
- dnaN (FSZ17_00010): DNA polymerase III subunit beta [K02338; EC 2.7.7.7]
- holA (FSZ17_16400): DNA polymerase III subunit delta [K02340; EC 2.7.7.7]
- holB (FSZ17_00190): DNA polymerase III subunit delta' [K02341; EC 2.7.7.7]
- dnaX (FSZ17_00120): DNA polymerase III subunit gamma/tau [K02343; EC 2.7.7.7]
- ssb (FSZ17_21790): single-strand DNA-binding protein [K03111]
- ssb (FSZ17_23130): single-strand DNA-binding protein [K03111]
- mutS (FSZ17_10315): DNA mismatch repair protein MutS [K03555]
- mutL (FSZ17_10320): DNA mismatch repair protein MutL [K03572]
- FSZ17_10075: PolC-type DNA polymerase III [K03763; EC 2.7.7.7]
- FSZ17_01950: endonuclease MutS2 [K07456]
- recJ (FSZ17_16690): single-stranded-DNA-specific exonuclease [K07462; EC 3.1.-.-]
